Organism: Rattus norvegicus (translated from human by orthology)
Evidence: text mining, prediction, high-throughput screens or automatic expansion of pathway diagrams; not curated as such by hand

Text-mined or predicted regulation:
- Transcription factors without a cited paper, each regulates transcription of [this gene product]: Zfp263 [PAZAR, DoRothEA confidence D]

Target: Cct8l2
Identifier: M0RBH2